Protein modification > phosphorylation > protein aspartate phosphatase superfamily > phosphatase (EYA)
Tripterygium wilfordii, MapMan bin assignment (PLAZA 5.0)

Identifier: 18.4.26.2
Parent bin: Protein modification > phosphorylation > protein aspartate phosphatase superfamily

Genes assigned to this bin (1):
- TWI81G0484
